A KEGG organism pathway
Organism: Thunnus thynnus (Atlantic bluefin tuna) (Eukaryotes > Animals > Fishes > other Teleostei)
Derived from the reference map by orthology, which does not show that the pathway is active here.

[Reactions]
  L-Cysteine => 3-Sulfino-L-alanine. L-Cysteine + Oxygen <=> 3-Sulfino-L-alanine (R00893, EC 1.13.11.20). Catalysed by cysteine dioxygenase: cdo1 (137199379).
  L-Cysteate => Taurine. L-Cysteate <=> Taurine + CO2 (R01682, EC 4.1.1.15). Catalysed by glutamate decarboxylase: gad2 (137173460), 137192672, gad3 (137193572), gad1b (137193786).
  Taurine => 5-L-Glutamyl-taurine. (5-L-Glutamyl)-peptide + Taurine <=> Peptide + 5-L-Glutamyl-taurine (R01687, EC 2.3.2.2). Catalysed by gamma-glutamyltranspeptidase / glutathione hydrolase / leukotriene-C4 hydrolase: ggt5b (137170813), ggt1b (137171131), ggt5a (137192820), ggt1a (137192865).
  3-Sulfino-L-alanine => Hypotaurine. 3-Sulfino-L-alanine <=> Hypotaurine + CO2 (R02466, EC 4.1.1.15). Catalysed by glutamate decarboxylase: gad2, 137192672, gad3, gad1b.
  Cysteamine => Hypotaurine. Cysteamine + Oxygen <=> Hypotaurine (R02467, EC 1.13.11.19). Catalysed by cysteamine dioxygenase: adoa (137172122), adob (137197409).

The pathway described above: Taurine and hypotaurine metabolism - Thunnus thynnus (Atlantic bluefin tuna)
KEGG pathway tty00430
Class: Metabolism > Metabolism of other amino acids
